# Protein translocation > peroxisome > importomer translocation system

Organism: Physcomitrium patens
Source: MapMan bin assignment (PLAZA 5.0)

Protein translocation > peroxisome > importomer translocation system > cargo-receptor system (3):
- LOC112291533 (peroxisome biogenesis protein 5)
- LOC112292327 (peroxisomal targeting signal type 2 receptor)
- LOC112294022 (peroxisomal targeting signal type 2 receptor)

Protein translocation > peroxisome > importomer translocation system > cargo-receptor docking complex (3):
- LOC112292151 (peroxisomal membrane protein PEX14)
- LOC112286380 (peroxisomal membrane protein PEX14)
- LOC112288976 (peroxisomal membrane protein 13)

Protein translocation > peroxisome > importomer translocation system > receptor monoubiquitination system (4):
LOC112277731 Pp3c3_16810 LOC112294798 Pp3c3_16800

Protein translocation > peroxisome > importomer translocation system > receptor polyubiquitination system (2):
LOC112290871, LOC112279517

Protein translocation > peroxisome > importomer translocation system > receptor export system (3):
LOC112286997, LOC112285964, LOC112294610

Identifier: 23.4.1
Parent bin: Protein translocation > peroxisome
Child terms with annotated genes: Protein translocation > peroxisome > importomer translocation system > cargo-receptor system (3); Protein translocation > peroxisome > importomer translocation system > cargo-receptor docking complex (3); Protein translocation > peroxisome > importomer translocation system > receptor monoubiquitination system (4); Protein translocation > peroxisome > importomer translocation system > receptor polyubiquitination system (2); Protein translocation > peroxisome > importomer translocation system > receptor export system (3)
